A KEGG organism pathway
Organism: Christiangramia forsetii (Prokaryotes > Bacteria > Bacteroidota > Christiangramia)
Projected from a reference pathway through KEGG orthologs, so not all of it need apply to this organism.

## Reactions
  4-Methylcatechol => 2-Hydroxy-5-methyl-cis,cis-muconic semialdehyde. 4-Methylcatechol + Oxygen <=> 2-Hydroxy-5-methyl-cis,cis-muconic semialdehyde (R05295, EC 1.13.11.2). Catalysed by catechol 2,3-dioxygenase: GFO_2201.
  2,3-Dihydroxytoluene => 2-Hydroxy-6-keto-2,4-heptadienoate. 2,3-Dihydroxytoluene + Oxygen <=> 2-Hydroxy-6-keto-2,4-heptadienoate (R04089, EC 1.13.11.2). Catalysed by catechol 2,3-dioxygenase: GFO_2201.

## Compounds on the reference map, across all species
Pyruvate; Acetyl-CoA; Acetaldehyde; Propanoyl-CoA; Propanal; 2-Hydroxy-2,4-pentadienoate; Toluate; 2,3-Dihydroxytoluene; 4-Hydroxy-2-oxopentanoate; 2-Hydroxy-6-keto-2,4-heptadienoate; p-Cymene; p-Cumic alcohol; 4-Isopropylbenzaldehyde; p-Cumate; cis-2,3-Dihydroxy-2,3-dihydro-p-cumate; 2,3-Dihydroxy-p-cumate; 2-Hydroxy-3-carboxy-6-oxo-7-methylocta-2,4-dienoate; 2-Hydroxy-6-oxo-7-methylocta-2,4-dienoate; 1,6-Dihydroxy-5-methylcyclohexa-2,4-dienecarboxylate; cis-1,2-Dihydroxy-4-methylcyclohexa-3,5-diene-1-carboxylate; 4-Methylcatechol; 1,2-Dihydroxy-6-methylcyclohexa-3,5-dienecarboxylate; p-Xylene; 4-Methylbenzyl alcohol; p-Tolualdehyde; 2-Hydroxy-5-methyl-cis,cis-muconic semialdehyde; 4-Hydroxy-2-oxohexanoic acid; m-Xylene; 3-Methylbenzaldehyde; m-Methylbenzoate; o-Xylene; 2-Methylbenzyl alcohol; 2-Methylbenzaldehyde; o-Toluate; 3-Methylbenzyl alcohol; 2-Hydroxy-5-methyl-cis,cis-muconate; 2-Oxo-5-methyl-cis-muconate; 2-Hydroxy-cis-hex-2,4-dienoate

This pathway is Xylene degradation - Christiangramia forsetii.
KEGG pathway gfo00622
Class: Metabolism > Xenobiotics biodegradation and metabolism

## Related pathways
  Glycolysis / Gluconeogenesis; Citrate cycle (TCA cycle); Propanoate metabolism
